Isopentenyl diphosphate biosynthesis via mevalonate pathway in Ascobolus immersus RN42

Class: Isoprenoid biosynthesis. Proteins placed by automatic annotation (unreviewed entries).

Sub-pathway: isopentenyl diphosphate from (R)-mevalonate
Step 1 of 3: mevalonate kinase (EC 2.7.1.36). Genes: BJ508DRAFT_207468 (A0A3N4IAH3)
  (R)-mevalonate + ATP = (R)-5-phosphomevalonate + ADP + H(+) [RHEA:17065]
Step 2 of 3: phosphomevalonate kinase (EC 2.7.4.2). Genes: BJ508DRAFT_414017 (A0A3N4I927)
  (R)-5-phosphomevalonate + ATP = (R)-5-diphosphomevalonate + ADP [RHEA:16341]
Step 3 of 3: diphosphomevalonate decarboxylase (EC 4.1.1.33). Genes: BJ508DRAFT_306192 (A0A3N4I6U3)
  (R)-5-diphosphomevalonate + ATP = isopentenyl diphosphate + ADP + CO2 + phosphate [RHEA:23732]
